RNA processing > RNA pseudouridylation > stand-alone pseudouridine synthase activities > RNA pseudouridine synthase *(PUS1)
Solanum tuberosum, MapMan bin assignment (Mercator4 v7, UniTato)

Identifier: 15.6.1.4
Parent bin: RNA processing > RNA pseudouridylation > stand-alone pseudouridine synthase activities

Genes assigned to this bin (1):
- Soltu.DM.01G040170
